Organism: Desulfuromusa kysingii. Proteins placed by automatic annotation (unreviewed entries).

Sub-pathway: UDP-alpha-D-glucuronate from UDP-alpha-D-glucose
Step 1 of 1: UDP-glucose 6-dehydrogenase (EC 1.1.1.22). Genes: SAMN05660420_02119 (A0A1H4BBG4)
  UDP-alpha-D-glucose + 2 NAD(+) + H2O = UDP-alpha-D-glucuronate + 2 NADH + 3 H(+) [RHEA:23596]

Pathway: UDP-alpha-D-glucuronate biosynthesis (nucleotide-sugar biosynthesis) in Desulfuromusa kysingii.
